Fatty Acid Degradation in Chryseobacterium nakagawai
Subsystem of 1241982.8 (emmamglass/ProbioticsAndWomensHealth), a genome-scale metabolic model of Chryseobacterium nakagawai. It holds 8 reactions and 25 genes.
The model file names no subsystems; reactions are grouped by the subsystem or pathway that their identifiers have in BiGG, VMH, KEGG or MetaCyc, so a group may be only a fragment of its pathway.
Gene identifiers with a prefix, such as cnk:EG343_12850, appear to be sequence matches in KEGG and can belong to other species.

- FAD + Glutaryl-CoA + H+ <-> Crotonyl-CoA + FADH2 + CO2 in the cytosol. Glutaryl-CoA:(acceptor) 2,3-oxidoreductase (decarboxylating) (EC 1.3.99.7), encoded by cnk:EG343_12850 or cnk:EG343_25535.
- H2O + Crotonyl-CoA <-> (S)-3-Hydroxybutyryl-CoA in the cytosol. Probable Enoyl-Coa Hydratase/Isomerase (EC 4.2.1.-, 4.2.1.17, 4.2.1.55), encoded by cnk:EG343_05825 or lyg:C1N55_15560 or ngv:CDO52_07320 or cnk:EG343_12590.
- (S)-3-Hydroxybutyryl-CoA <-> (R)-3-Hydroxybutanoyl-CoA in the cytosol. (S)-3-Hydroxybutanoyl-CoA 3-epimerase (EC 5.1.2.3), encoded by ngv:CDO52_07320.
- NAD + (S)-3-Hydroxybutyryl-CoA <-> NADH + H+ + Acetoacetyl-CoA in the cytosol. Long-Chain-3-Hydroxyacyl-Coa Dehydrogenase (EC 1.1.1.211, 1.1.1.35), encoded by ngv:CDO52_07320 or cnk:EG343_00545.
- 2 Acetyl-CoA <-> Acetoacetyl-CoA + CoA in the cytosol. Acetyl-Coa C-Acyltransferase, Putative / 3-Ketoacyl-Coa Thiolase, Putative (EC 2.3.1.9), encoded by cnk:EG343_02540 or cnk:EG343_15305 or cnk:EG343_00305.
- FAD + Butyryl-CoA <-> Crotonyl-CoA + FADH2 in the cytosol. Butanoyl-CoA:oxygen 2-oxidoreductase (EC 1.3.3.6, 1.3.8.1, 1.3.99.-), encoded by bmb:BruAb1_1314 or eat:EAT1b_0815 or vhl:BME96_16960 or gaa:HX109_08920 or fnu:FN1424.
- 1-Alcohol + NAD <-> NADH + H+ + RCHO in the cytosol. primary_alcohol:NAD+ oxidoreductase (EC 1.1.1.1, 1.1.1.71), encoded by msal:DSM43276_04508 or bal:BACI_c34570 or cben:EG339_10530 or cnk:EG343_02965 or cnk:EG343_07560 or rpc:RPC_2974.
- RCHO + H2O + NAD <-> Fatty acid + NADH + 2 H+ in the cytosol. Aldehyde:NAD+ oxidoreductase (EC 1.2.1.3, 1.2.1.5), encoded by bme:BMEII0141 or cnk:EG343_00710 or cnk:EG343_02765 or sld:T261_0279.

Genes: cnk:EG343_12850, cnk:EG343_25535, cnk:EG343_02540, cnk:EG343_15305, cnk:EG343_00305, cnk:EG343_05825, lyg:C1N55_15560, ngv:CDO52_07320, cnk:EG343_12590, bme:BMEII0141, cnk:EG343_00710, cnk:EG343_02765, sld:T261_0279, bmb:BruAb1_1314, eat:EAT1b_0815, vhl:BME96_16960, gaa:HX109_08920, fnu:FN1424, msal:DSM43276_04508, bal:BACI_c34570, cben:EG339_10530, cnk:EG343_02965, cnk:EG343_07560, rpc:RPC_2974, cnk:EG343_00545